# Glycolysis / Gluconeogenesis - Pseudomonas hefeiensis
KEGG pathway phef00010
Organism: Pseudomonas hefeiensis (Prokaryotes > Bacteria > other Gammaproteobacteria > Pseudomonas)
Genes are placed on KEGG's reference pathway by orthology. The organism may not use every step.
Class: Metabolism > Carbohydrate metabolism

Glycolysis is the process of converting glucose into pyruvate and generating small amounts of ATP (energy) and NADH (reducing power). It is a central pathway that produces important precursor metabolites: six-carbon compounds of glucose-6P and fructose-6P and three-carbon compounds of glycerone-P, glyceraldehyde-3P, glycerate-3P, phosphoenolpyruvate, and pyruvate. Acetyl-CoA, another important precursor metabolite, is produced by oxidative decarboxylation of pyruvate. When the enzyme genes of this pathway are examined in completely sequenced genomes, the reaction steps of three-carbon compounds from glycerone-P to pyruvate form a conserved core module, which is found in almost all organisms and which sometimes contains operon structures in bacterial genomes. Gluconeogenesis is a synthesis pathway of glucose from noncarbohydrate precursors. It is essentially a reversal of glycolysis with minor variations of alternative paths.

## Gluconeogenesis, oxaloacetate => fructose-6P (module M00003, complete in this genome)
1) Oxaloacetate => Phosphoenolpyruvate. ATP + Oxaloacetate <=> ADP + Phosphoenolpyruvate + CO2 (R00341, EC 4.1.1.49). Catalysed by phosphoenolpyruvate carboxykinase (ATP): PSH57_01495.
2) Phosphoenolpyruvate <=> 2-Phospho-D-glycerate. 2-Phospho-D-glycerate <=> Phosphoenolpyruvate + H2O (R00658, EC 4.2.1.11). Catalysed by enolase 1/2/3: eno (PSH57_23020).
3) 2-Phospho-D-glycerate <=> 3-Phospho-D-glycerate (R01518, EC 5.4.2.12). Catalysed by 2,3-bisphosphoglycerate-independent phosphoglycerate mutase: gpmI (PSH57_01885).
4) 3-Phospho-D-glycerate <=> 3-Phospho-D-glyceroyl phosphate. ATP + 3-Phospho-D-glycerate <=> ADP + 3-Phospho-D-glyceroyl phosphate (R01512, EC 2.7.2.3). Catalysed by phosphoglycerate kinase: PSH57_26830.
5) 3-Phospho-D-glyceroyl phosphate <=> D-Glyceraldehyde 3-phosphate. D-Glyceraldehyde 3-phosphate + Orthophosphate + NAD+ <=> 3-Phospho-D-glyceroyl phosphate + NADH + H+ (R01061, EC 1.2.1.12). Catalysed by glyceraldehyde 3-phosphate dehydrogenase (phosphorylating): PSH57_09120, gap (PSH57_22390).
6) D-Glyceraldehyde 3-phosphate <=> Glycerone phosphate (R01015, EC 5.3.1.1). Catalysed by triosephosphate isomerase (TIM): tpiA (PSH57_04080).
7) Glycerone phosphate + D-Glyceraldehyde 3-phosphate <=> D-Fructose 1,6-bisphosphate. D-Fructose 1,6-bisphosphate <=> Glycerone phosphate + D-Glyceraldehyde 3-phosphate (R01068, EC 4.1.2.13). Catalysed by fructose-bisphosphate aldolase, class II: fba (PSH57_26815).
8) D-Fructose 1,6-bisphosphate => D-Fructose 6-phosphate. D-Fructose 1,6-bisphosphate + H2O <=> D-Fructose 6-phosphate + Orthophosphate (R00762, EC 3.1.3.11). Catalysed by fructose-1,6-bisphosphatase I: PSH57_01980.

## Pyruvate oxidation, pyruvate => acetyl-CoA (module M00307, complete in this genome)
1) Pyruvate + Thiamin diphosphate => 2-(alpha-Hydroxyethyl)thiamine diphosphate. Pyruvate + Thiamin diphosphate <=> 2-(alpha-Hydroxyethyl)thiamine diphosphate + CO2 (R00014, EC 1.2.4.1). Catalysed by pyruvate dehydrogenase E1 component: aceE (PSH57_02530), mdeB (PSH57_03795).
2) 2-(alpha-Hydroxyethyl)thiamine diphosphate + Enzyme N6-(lipoyl)lysine <=> [Dihydrolipoyllysine-residue acetyltransferase] S-acetyldihydrolipoyllysine + Thiamin diphosphate (R03270, EC 1.2.4.1). Catalysed by pyruvate dehydrogenase E1 component: aceE, mdeB.
3) [Dihydrolipoyllysine-residue acetyltransferase] S-acetyldihydrolipoyllysine <=> Acetyl-CoA + Enzyme N6-(dihydrolipoyl)lysine. Acetyl-CoA + Enzyme N6-(dihydrolipoyl)lysine <=> CoA + [Dihydrolipoyllysine-residue acetyltransferase] S-acetyldihydrolipoyllysine (R02569, EC 2.3.1.12). Catalysed by pyruvate dehydrogenase E2 component (dihydrolipoyllysine-residue acetyltransferase): aceF (PSH57_02525), PSH57_16220.
- Alternative to steps 1-3: Pyruvate => Acetyl-CoA. Pyruvate + CoA + NAD+ <=> Acetyl-CoA + CO2 + NADH + H+ (R00209, EC 1.2.1.104). Catalysed by pyruvate dehydrogenase E1 component: aceE, mdeB; dihydrolipoyl dehydrogenase: lpdA (PSH57_07630), lpdA (PSH57_16645); pyruvate dehydrogenase E2 component (dihydrolipoyllysine-residue acetyltransferase): aceF, PSH57_16220.
4) Enzyme N6-(dihydrolipoyl)lysine <=> Enzyme N6-(lipoyl)lysine. Enzyme N6-(dihydrolipoyl)lysine + NAD+ <=> Enzyme N6-(lipoyl)lysine + NADH + H+ (R07618, EC 1.8.1.4). Catalysed by dihydrolipoyl dehydrogenase: lpdA.

## Glycolysis (Embden-Meyerhof pathway), glucose => pyruvate (module M00001, partly present)
1) alpha-D-Glucose => alpha-D-Glucose 6-phosphate. ATP + alpha-D-Glucose <=> ADP + alpha-D-Glucose 6-phosphate (R01786, EC 2.7.1.2). Catalysed by glucokinase: PSH57_22380.
2) alpha-D-Glucose 6-phosphate <=> D-Fructose 6-phosphate (R13199, EC 5.3.1.9). Catalysed by glucose-6-phosphate isomerase: pgi (PSH57_24425).
3) D-Fructose 6-phosphate => D-Fructose 1,6-bisphosphate. Reaction R00756 or R05805. No gene is listed for this step.
4) D-Fructose 1,6-bisphosphate <=> Glycerone phosphate + D-Glyceraldehyde 3-phosphate. Reaction R01068 (fba), as in step 7 of module M00003.
5) Glycerone phosphate <=> D-Glyceraldehyde 3-phosphate. Reaction R01015 (tpiA), as in step 6 of module M00003.
6) D-Glyceraldehyde 3-phosphate <=> 3-Phospho-D-glyceroyl phosphate. Reaction R01061 (PSH57_09120, gap), as in step 5 of module M00003.
7) 3-Phospho-D-glyceroyl phosphate <=> 3-Phospho-D-glycerate. Reaction R01512 (PSH57_26830), as in step 4 of module M00003.
8) 3-Phospho-D-glycerate <=> 2-Phospho-D-glycerate. Reaction R01518 (gpmI), as in step 3 of module M00003.
9) 2-Phospho-D-glycerate <=> Phosphoenolpyruvate. Reaction R00658 (eno), as in step 2 of module M00003.
10) Phosphoenolpyruvate => Pyruvate. ATP + Pyruvate <=> ADP + Phosphoenolpyruvate (R00200, EC 2.7.1.40). Catalysed by pyruvate kinase: pyk (PSH57_07525).

## Further reactions
- alpha-D-Glucose <=> beta-D-Glucose (R01602, EC 5.1.3.3). Catalysed by aldose 1-epimerase: PSH57_10030, PSH57_14315, PSH57_16620.
- beta-D-Glucose => beta-D-Glucose 6-phosphate. ATP + beta-D-Glucose <=> ADP + beta-D-Glucose 6-phosphate (R01600, EC 2.7.1.2). Catalysed by glucokinase: PSH57_22380.
- alpha-D-Glucose 6-phosphate <=> beta-D-Glucose 6-phosphate (R02739, EC 5.1.3.15, 5.3.1.9). Catalysed by glucose-6-phosphate 1-epimerase: PSH57_28640; glucose-6-phosphate isomerase: pgi.
- alpha-D-Glucose 6-phosphate <=> beta-D-Fructose 6-phosphate (R02740, EC 5.3.1.9). Catalysed by glucose-6-phosphate isomerase: pgi.
- D-Glyceraldehyde 3-phosphate => 3-Phospho-D-glycerate. D-Glyceraldehyde 3-phosphate + NADP+ + H2O <=> 3-Phospho-D-glycerate + NADPH + H+ (R01058, EC 1.2.1.9). Catalysed by glyceraldehyde-3-phosphate dehydrogenase (NADP+): PSH57_15290.
- Pyruvate <=> Phosphoenolpyruvate. ATP + Pyruvate + H2O <=> AMP + Phosphoenolpyruvate + Orthophosphate (R00199, EC 2.7.9.2). Catalysed by pyruvate, water dikinase: ppsA (PSH57_19795).
- Acetate => Acetyl-CoA. ATP + Acetate + CoA <=> AMP + Diphosphate + Acetyl-CoA (R00235, EC 6.2.1.1). Catalysed by acetyl-CoA synthetase: acs (PSH57_24430).
- Acetaldehyde <=> Acetate. Acetaldehyde + NADP+ + H2O <=> Acetate + NADPH + H+ (R00711, EC 1.2.1.-). Catalysed by aldehyde dehydrogenase: PSH57_03445, PSH57_16000.
- Ethanol <=> Acetaldehyde. Ethanol + NADP+ <=> Acetaldehyde + NADPH + H+ (R00746, EC 1.1.1.2). Catalysed by alcohol dehydrogenase (NADP+): PSH57_08195.
- Ethanol <=> Acetaldehyde. Ethanol + NAD+ <=> Acetaldehyde + NADH + H+ (R00754, EC 1.1.1.1). Catalysed by S-(hydroxymethyl)glutathione dehydrogenase / alcohol dehydrogenase: PSH57_17955; alcohol dehydrogenase: yiaY (PSH57_21920).
- D-Glucose 1-phosphate <=> alpha-D-Glucose 6-phosphate (R00959, EC 5.4.2.2). Catalysed by phosphoglucomutase: pgm (PSH57_14380).
- Ethanol <=> Acetaldehyde. Ethanol + 2 Ferricytochrome c <=> 2 Ferrocytochrome c + Acetaldehyde + 2 H+ (R05198, EC 1.1.2.8). Catalysed by alcohol dehydrogenase (cytochrome c): PSH57_16005, exaA (PSH57_16030).

## Modules complete in this genome
- Glycolysis, core module involving three-carbon compounds (M00002)
- Gluconeogenesis, oxaloacetate => fructose-6P (M00003)
- Pyruvate oxidation, pyruvate => acetyl-CoA (M00307)
